Organism: Jejubacter calystegiae KSNA2, genome GCF_005671395.1 (Gammaproteobacteria); 3 of 3 orthologous groups of one pathway present.

- ThrB, Homoserine kinase (COG0083; EC 2.7.1.39): FEM41_RS09165 (WP_138095681.1, 309 aa)
- SrkA, Homoserine kinase (COG2334; EC 2.7.1.39): FEM41_RS05410 (WP_138095022.1, 328 aa)
- ThrC, Threonine synthase (COG0498; EC 4.2.3.1): FEM41_RS09170 (WP_138095682.1, 428 aa)

Pathway or system: Threonine biosynthesis.
